Aromatic Compounds Degradation, Toluene Pathway in Streptosporangium amethystogenes NRRL B 2639
Subsystem of EMBL GEMs Streptosporangium amethystogenes NRRL B 2639, a genome-scale metabolic model of Streptosporangium amethystogenes NRRL B 2639. It holds 18 reactions and 8 genes.
The model file names no subsystems; reactions are grouped by the subsystem or pathway that their identifiers have in BiGG, VMH, KEGG or MetaCyc, so a group may be only a fragment of its pathway.

1. Catechol 2 3 dioxygenase (CAT23DOX), EC 1.13.11.2
   O2 + Catechol => 2-Hydroxymuconate semialdehyde  (cytosol)
   Genes: WP_030918790.1

2. 2 Hydroxymuconate semialdehyde (HMSD), EC 1.2.1.85
   H2O + NAD+ + 2-Hydroxymuconate semialdehyde => 3 H+ + NADH + 2-Hydroxymuconate  (cytosol)
   Genes: WP_030905528.1

3. 4 oxalocrotonate tautomerase (4OT), EC 5.3.2.6
   2-Hydroxymuconate <=> 4-oxalocrotonate  (cytosol)
   Genes: WP_030914100.1

4. 4 oxalocrotonate decarboxylase (4OD)
   H+ + 4-oxalocrotonate => CO2 + 2-Oxopent-4-enoate  (cytosol)
   Genes: WP_030911948.1

5. 2 hydroxymuconic semi aldehyde (HMSH), EC 3.7.1.9
   H2O + 2-Hydroxymuconate semialdehyde => Formate + 2 H+ + 2-Oxopent-4-enoate  (cytosol)
   Genes: WP_084195318.1

6. Toluene monooxygenase  pWW0 (PXMO), EC 1.14.13.-
   H+ + NADH + O2 + P-methyltoluene => H2O + NAD+ + 4-methylbenzyl alcohol  (cytosol)

7. Benzyl alcohol dehydrogenase (4MBZALDH), EC 1.1.1.90
   NAD+ + 4-methylbenzyl alcohol => H+ + NADH + P-methylbenzaldehyde  (cytosol)
   Genes: WP_030925246.1

8. Benzaldehyde dehydrogenase (4MBZDH), EC 1.2.1.28, 1.2.1.3, 1.2.1.7
   H2O + NAD+ + P-methylbenzaldehyde => 2 H+ + NADH + P-toluate  (cytosol)

9. Benzoate 1 2 dioxygenase (PTOLDOX), EC 1.14.12.-
   H+ + NADH + O2 + P-toluate => NAD+ + Cis-1,2-Dihydroxy-4-methylcyclohexa-3,5-diene-1-carboxylate  (cytosol)

10. 1 2 dihydrodihydroxybenzoate dehydrogenase (DH4MCHCDH), EC 1.3.1.67
   NAD+ + Cis-1,2-Dihydroxy-4-methylcyclohexa-3,5-diene-1-carboxylate => CO2 + NADH + 4-Methylcatechol  (cytosol)

11. Catechol 2 3 dioxygenase (4MCAT23DOX), EC 1.13.11.2
   O2 + 4-Methylcatechol => H+ + 2-Hydroxy-5-methyl-cis,cis-muconic semialdehyde  (cytosol)
   Genes: WP_030918790.1

12. 2 Hydroxymuconate semialdehyde (HMSD2), EC 1.2.1.85
   H2O + NAD+ + 2-Hydroxy-5-methyl-cis,cis-muconic semialdehyde => 2 H+ + NADH + 2-Hydroxy-5-methyl-cis,cis-muconate  (cytosol)
   Genes: WP_030905528.1

13. 4 oxalocrotonate tautomerase  pXylene (4OT2), EC 5.3.2.6
   2-Hydroxy-5-methyl-cis,cis-muconate <=> 2-oxo-5-methyl-cis-muconate  (cytosol)
   Genes: WP_030914100.1

14. 4 oxalocrotonate decarboxylase p xylene (4OD2), EC 4.1.1.77
   H+ + 2-oxo-5-methyl-cis-muconate => CO2 + 2-Hydroxy-cis-hex-2,4-dienoate  (cytosol)
   Genes: WP_030911948.1

15. 2 oxopent 4 enoate hydratase p xylene (OP4ENH2), EC 4.2.1.132
   H2O + 2-Hydroxy-cis-hex-2,4-dienoate => 4-Hydroxy-2-oxohexanoic acid  (cytosol)
   Genes: WP_030905516.1

16. 4-hydroxy-2-oxopentanoate aldolase(p-xylene) (HOPNTAL2), EC 4.1.3.43
   4-Hydroxy-2-oxohexanoic acid => Propanal + Pyruvate  (cytosol)
   Genes: WP_030905519.1

17. 2 hydroxymuconic semi aldehyde  p xylene (HMSH2), EC 3.7.1.9
   H2O + 2-Hydroxy-5-methyl-cis,cis-muconic semialdehyde => Formate + H+ + 2-Hydroxy-cis-hex-2,4-dienoate  (cytosol)
   Genes: WP_084195318.1

18. Toluene monooxygenase  pWW0 (XMO), EC 1.14.13, 1.14.13.
   H+ + NADH + O2 + Toluene => H2O + NAD+ + Benzyl alcohol  (cytosol)